A KEGG organism pathway
Organism: Suttonella sp. R2A3 (Prokaryotes > Bacteria > other Gammaproteobacteria > Suttonella)
Derived from the reference map by orthology, which does not show that the pathway is active here.

Reactions:
- UDP-N-acetyl-alpha-D-glucosamine => UDP-N-acetyl-3-(1-carboxyvinyl)-D-glucosamine. Phosphoenolpyruvate + UDP-N-acetyl-alpha-D-glucosamine <=> UDP-N-acetyl-3-(1-carboxyvinyl)-D-glucosamine + Orthophosphate (R00660, EC 2.5.1.7). Catalysed by UDP-N-acetylglucosamine 1-carboxyvinyltransferase: murA (L0B52_09575).
- UDP-N-acetyl-3-(1-carboxyvinyl)-D-glucosamine => UDP-N-acetylmuramate. UDP-N-acetylmuramate + NAD+ <=> UDP-N-acetyl-3-(1-carboxyvinyl)-D-glucosamine + NADH + H+ (R03191, EC 1.3.1.98). Catalysed by UDP-N-acetylmuramate dehydrogenase: murB (L0B52_01590).
- UDP-N-acetylmuramate => UDP-N-acetylmuramoyl-L-alanine. ATP + UDP-N-acetylmuramate + L-Alanine <=> ADP + Orthophosphate + UDP-N-acetylmuramoyl-L-alanine (R03193, EC 6.3.2.8). Catalysed by UDP-N-acetylmuramate--alanine ligase: murC (L0B52_00285).
- UDP-N-acetylmuramoyl-L-alanine => UDP-N-acetylmuramoyl-L-alanyl-D-glutamate. ATP + UDP-N-acetylmuramoyl-L-alanine + D-Glutamate <=> ADP + Orthophosphate + UDP-N-acetylmuramoyl-L-alanyl-D-glutamate (R02783, EC 6.3.2.9). Catalysed by UDP-N-acetylmuramoylalanine--D-glutamate ligase: murD (L0B52_00270).
- UDP-N-acetylmuramoyl-L-alanyl-gamma-D-glutamyl-L-lysine + D-Alanyl-D-alanine => UDPMurNAc(oyl-L-Ala-D-gamma-Glu-L-Lys-D-Ala-D-Ala). ATP + UDP-N-acetylmuramoyl-L-alanyl-gamma-D-glutamyl-L-lysine + D-Alanyl-D-alanine <=> ADP + Orthophosphate + UDPMurNAc(oyl-L-Ala-D-gamma-Glu-L-Lys-D-Ala-D-Ala) (R04573, EC 6.3.2.10). Catalysed by UDP-N-acetylmuramoyl-tripeptide--D-alanyl-D-alanine ligase: L0B52_00260.
- UDPMurNAc(oyl-L-Ala-D-gamma-Glu-L-Lys-D-Ala-D-Ala) + di-trans,poly-cis-Undecaprenyl phosphate => MurAc(oyl-L-Ala-D-gamma-Glu-L-Lys-D-Ala-D-Ala)-diphospho-undecaprenol. UDPMurNAc(oyl-L-Ala-D-gamma-Glu-L-Lys-D-Ala-D-Ala) + di-trans,poly-cis-Undecaprenyl phosphate <=> UMP + MurAc(oyl-L-Ala-D-gamma-Glu-L-Lys-D-Ala-D-Ala)-diphospho-undecaprenol (R05629, EC 2.7.8.13). Catalysed by phospho-N-acetylmuramoyl-pentapeptide-transferase: mraY (L0B52_00265).
- MurAc(oyl-L-Ala-D-gamma-Glu-L-Lys-D-Ala-D-Ala)-diphospho-undecaprenol => Undecaprenyl-diphospho-N-acetylmuramoyl-(N-acetylglucosamine)-L-alanyl-gamma-D-glutamyl-L-lysyl-D-alanyl-D-alanine. MurAc(oyl-L-Ala-D-gamma-Glu-L-Lys-D-Ala-D-Ala)-diphospho-undecaprenol + UDP-N-acetyl-alpha-D-glucosamine <=> Undecaprenyl-diphospho-N-acetylmuramoyl-(N-acetylglucosamine)-L-alanyl-gamma-D-glutamyl-L-lysyl-D-alanyl-D-alanine + UDP (R05662, EC 2.4.1.227). Catalysed by UDP-N-acetylglucosamine--N-acetylmuramyl-(pentapeptide) pyrophosphoryl-undecaprenol N-acetylglucosamine transferase: murG (L0B52_00280).
- UDP-N-acetylmuramoyl-L-alanyl-D-glutamate => UDP-N-acetylmuramoyl-L-alanyl-gamma-D-glutamyl-meso-2,6-diaminopimelate. ATP + UDP-N-acetylmuramoyl-L-alanyl-D-glutamate + meso-2,6-Diaminoheptanedioate <=> ADP + Orthophosphate + UDP-N-acetylmuramoyl-L-alanyl-gamma-D-glutamyl-meso-2,6-diaminopimelate (R02788, EC 6.3.2.13). Catalysed by UDP-N-acetylmuramoyl-L-alanyl-D-glutamate--2,6-diaminopimelate ligase: L0B52_00255.
- UDP-N-acetylmuramoyl-L-alanyl-gamma-D-glutamyl-meso-2,6-diaminopimelate + D-Alanyl-D-alanine => UDP-N-acetylmuramoyl-L-alanyl-D-glutamyl-6-carboxy-L-lysyl-D-alanyl-D-alanine. ATP + UDP-N-acetylmuramoyl-L-alanyl-gamma-D-glutamyl-meso-2,6-diaminopimelate + D-Alanyl-D-alanine <=> ADP + Orthophosphate + UDP-N-acetylmuramoyl-L-alanyl-D-glutamyl-6-carboxy-L-lysyl-D-alanyl-D-alanine (R04617, EC 6.3.2.10). Catalysed by UDP-N-acetylmuramoyl-tripeptide--D-alanyl-D-alanine ligase: L0B52_00260.
- UDP-N-acetylmuramoyl-L-alanyl-D-glutamyl-6-carboxy-L-lysyl-D-alanyl-D-alanine + di-trans,poly-cis-Undecaprenyl phosphate => Undecaprenyl-diphospho-N-acetylmuramoyl-L-alanyl-D-glutamyl-meso-2,6-diaminopimeloyl-D-alanyl-D-alanine. UDP-N-acetylmuramoyl-L-alanyl-D-glutamyl-6-carboxy-L-lysyl-D-alanyl-D-alanine + di-trans,poly-cis-Undecaprenyl phosphate <=> UMP + Undecaprenyl-diphospho-N-acetylmuramoyl-L-alanyl-D-glutamyl-meso-2,6-diaminopimeloyl-D-alanyl-D-alanine (R05630, EC 2.7.8.13). Catalysed by phospho-N-acetylmuramoyl-pentapeptide-transferase: mraY.
- Undecaprenyl-diphospho-N-acetylmuramoyl-L-alanyl-D-glutamyl-meso-2,6-diaminopimeloyl-D-alanyl-D-alanine => Undecaprenyl-diphospho-N-acetylmuramoyl-(N-acetylglucosamine)-L-alanyl-D-glutamyl-meso-2,6-diaminopimeloyl-D-alanyl-D-alanine. Undecaprenyl-diphospho-N-acetylmuramoyl-L-alanyl-D-glutamyl-meso-2,6-diaminopimeloyl-D-alanyl-D-alanine + UDP-N-acetyl-alpha-D-glucosamine <=> Undecaprenyl-diphospho-N-acetylmuramoyl-(N-acetylglucosamine)-L-alanyl-D-glutamyl-meso-2,6-diaminopimeloyl-D-alanyl-D-alanine + UDP (R05032, EC 2.4.1.227). Catalysed by UDP-N-acetylglucosamine--N-acetylmuramyl-(pentapeptide) pyrophosphoryl-undecaprenol N-acetylglucosamine transferase: murG.
- UDP-N-acetyl-3-(1-carboxyvinyl)-D-glucosamine => UDP-N-acetylmuramate. UDP-N-acetylmuramate + NADP+ <=> UDP-N-acetyl-3-(1-carboxyvinyl)-D-glucosamine + NADPH + H+ (R03192, EC 1.3.1.98). Catalysed by UDP-N-acetylmuramate dehydrogenase: murB.
- D-Alanine <=> D-Alanyl-D-alanine. ATP + 2 D-Alanine <=> ADP + Orthophosphate + D-Alanyl-D-alanine (R01150, EC 6.3.2.4). Catalysed by D-alanine-D-alanine ligase: L0B52_00290.
- trans,trans-Farnesyl diphosphate => di-trans,poly-cis-Undecaprenyl diphosphate. trans,trans-Farnesyl diphosphate + 8 Isopentenyl diphosphate <=> di-trans,poly-cis-Undecaprenyl diphosphate + 8 Diphosphate (R06447, EC 2.5.1.31). Catalysed by undecaprenyl diphosphate synthase: uppS (L0B52_00395).
- di-trans,poly-cis-Undecaprenyl diphosphate => di-trans,poly-cis-Undecaprenyl phosphate. di-trans,poly-cis-Undecaprenyl diphosphate + H2O <=> di-trans,poly-cis-Undecaprenyl phosphate + Orthophosphate (R05627, EC 3.6.1.27). Catalysed by undecaprenyl-diphosphatase: L0B52_06800.

Other genes on the map:
- mrcB (L0B52_02320): penicillin-binding protein 1B [K05365; EC 2.4.99.28, 3.4.16.4]
- pbpC (L0B52_02185): penicillin-binding protein 1C [K05367; EC 2.4.99.28]
- mrdA (L0B52_08115): penicillin-binding protein 2 [K05515; EC 3.4.16.4]
- L0B52_00250: penicillin-binding protein 2 [K03587; EC 3.4.16.4]
- dacB (L0B52_04110): D-alanyl-D-alanine carboxypeptidase/D-alanyl-D-alanine-endopeptidase [K07259; EC 3.4.16.4, 3.4.21.-]

This pathway is Peptidoglycan biosynthesis - Suttonella sp. R2A3.
KEGG pathway sutr00550
Class: Metabolism > Glycan biosynthesis and metabolism

Peptidoglycan is a macromolecule made of long aminosugar strands cross-linked by short peptides. It forms the cell wall in bacteria surrounding the cytoplasmic membrane. The glycan strands are typically comprised of repeating N-acetylglucosamine (GlcNAc) and N-acetylmuramic acid (MurNAc) disaccharides. Each MurNAc is linked to a peptide of three to five amino acid residues. Disaccharide subunits are first assembled on the cytoplasmic side of the bacterial membrane on a polyisoprenoid anchor (lipid I and II). Polymerization of disaccharide subunits by transglycosylases and cross-linking of glycan strands by transpeptidases occur on the other side of the membrane. Bacterial cell wall biosynthesis inhibitors form a major class of antibiotics.
